Organism: Gimesia alba. Proteins placed by automatic annotation (unreviewed entries).

Sub-pathway: D-glyceraldehyde 3-phosphate and glycerone phosphate from D-glucose
Step 2 of 4: glucose-6-phosphate isomerase (EC 5.3.1.9). Genes: pgi (Pan241w_03260, A0A517R8Q9)
  alpha-D-glucose 6-phosphate = beta-D-fructose 6-phosphate [RHEA:11816]
Step 3 of 4: diphosphate--fructose-6-phosphate 1-phosphotransferase (EC 2.7.1.90). Genes: pfp (Pan241w_03500, A0A517R8R9), pfkA1_1 (Pan241w_23620, A0A517REI5)
  beta-D-fructose 6-phosphate + diphosphate = beta-D-fructose 1,6-bisphosphate + phosphate + H(+) [RHEA:13613]
Step 4 of 4: fructose-bisphosphate aldolase (EC 4.1.2.13). Genes: fba (Pan241w_10480, A0A517RAT7), fda (Pan241w_42390, A0A517RJS5)
  beta-D-fructose 1,6-bisphosphate = D-glyceraldehyde 3-phosphate + dihydroxyacetone phosphate [RHEA:14729]

Sub-pathway: D-glyceraldehyde 3-phosphate from glycerone phosphate
Step 1 of 1: triose-phosphate isomerase (EC 5.3.1.1). Genes: tpiA (Pan241w_21340, A0A517RDW8)
  D-glyceraldehyde 3-phosphate = dihydroxyacetone phosphate [RHEA:18585]

Sub-pathway: pyruvate from D-glyceraldehyde 3-phosphate
Step 2 of 5: phosphoglycerate kinase (EC 2.7.2.3). Genes: pgk (Pan241w_05540, A0A517R9C6)
  (2R)-3-phosphoglycerate + ATP = (2R)-3-phospho-glyceroyl phosphate + ADP [RHEA:14801]
Step 4 of 5: phosphopyruvate hydratase (EC 4.2.1.11). Genes: eno_1 (Pan241w_33500, A0A517RHA9), eno_2 (Pan241w_57600, A0A517RP46)
  (2R)-2-phosphoglycerate = phosphoenolpyruvate + H2O [RHEA:10164]
Step 5 of 5: pyruvate kinase (EC 2.7.1.40). Genes: pykF (Pan241w_57370, A0A517RNZ5)
  pyruvate + ATP = phosphoenolpyruvate + ADP + H(+) [RHEA:18157]

Not placed at a step:
Other members. Genes: pfkA1_2 (Pan241w_29990, A0A517RG98), pyk (Pan241w_48410, A0A517RLH2)

Pathway: glycolysis (carbohydrate degradation) in Gimesia alba.
